D-Glutamine and D-glutamate metabolism in Pseudanabaenococcus habilitatus PCC 7502
Subsystem of KBase model GCF_000317085.1, a genome-scale metabolic model of Pseudanabaenococcus habilitatus PCC 7502. It holds 3 reactions and 3 genes.
The model file names no subsystems; reactions are grouped by the subsystem or pathway that their identifiers have in BiGG, VMH, KEGG or MetaCyc, so a group may be only a fragment of its pathway.

- ATP + L-Alanine + UDP-MurNAc → ADP + Phosphate + H+ + UDP-N-acetylmuramoyl-L-alanine in the cytosol. UDP-N-acetylmuramate:L-alanine ligase (ADP-forming) (EC 6.3.2.8), encoded by SYN7502_RS06320. KEGG R03193.
- ATP + D-Glutamate + UDP-N-acetylmuramoyl-L-alanine → ADP + Phosphate + H+ + UDP-N-acetylmuramoyl-L-alanyl-D-glutamate in the cytosol. UDP-N-acetylmuramoyl-L-alanine:D-glutamate ligase(ADP-forming) (EC 6.3.2.9), encoded by SYN7502_RS07610. KEGG R02783.
- L-Glutamate ⇌ D-Glutamate in the cytosol. glutamate racemase (EC 5.1.1.3), encoded by SYN7502_RS13220. KEGG R00260.

Genes: SYN7502_RS06320, SYN7502_RS07610, SYN7502_RS13220